Pathway: O-Antigen nucleotide sugar biosynthesis - Geospiza fortis (medium ground-finch)
KEGG pathway gfr00541
Organism: Geospiza fortis (medium ground-finch) (Eukaryotes > Animals > Birds > Passeriformes)
Projected from a reference pathway through KEGG orthologs, so not all of it need apply to this organism.
Class: Metabolism > Glycan biosynthesis and metabolism

CMP-Neu5Ac/Neu5Gc biosynthesis, animals, UDP-GlcNAc => CMP-Neu5Ac => CMP-Neu5Gc (module M00955, complete in this genome):
(1) UDP-N-acetyl-alpha-D-glucosamine => N-Acetyl-D-mannosamine. UDP-N-acetyl-alpha-D-glucosamine + H2O <=> N-Acetyl-D-mannosamine + UDP (R00414, EC 3.2.1.183). Catalysed by bifunctional UDP-N-acetylglucosamine 2-epimerase / N-acetylmannosamine kinase: GNE (102037239).
(2) N-Acetyl-D-mannosamine => N-Acetyl-D-mannosamine 6-phosphate. ATP + N-Acetyl-D-mannosamine <=> ADP + N-Acetyl-D-mannosamine 6-phosphate (R02705, EC 2.7.1.60). Catalysed by bifunctional UDP-N-acetylglucosamine 2-epimerase / N-acetylmannosamine kinase: GNE.
(3) N-Acetyl-D-mannosamine 6-phosphate <=> N-Acetylneuraminate 9-phosphate. N-Acetylneuraminate 9-phosphate + Orthophosphate <=> N-Acetyl-D-mannosamine 6-phosphate + Phosphoenolpyruvate + H2O (R04435, EC 2.5.1.56, 2.5.1.57). Catalysed by sialic acid synthase: NANS (102036907).
(4) N-Acetylneuraminate 9-phosphate => N-Acetylneuraminate. N-Acetylneuraminate 9-phosphate + H2O <=> N-Acetylneuraminate + Orthophosphate (R01805, EC 3.1.3.29). Catalysed by N-acylneuraminate-9-phosphatase: NANP (102041889).
(5) N-Acetylneuraminate <=> CMP-N-acetylneuraminate. CTP + N-Acetylneuraminate <=> Diphosphate + CMP-N-acetylneuraminate (R01117, EC 2.7.7.43). Catalysed by N-acylneuraminate/3-deoxy-D-glycero-D-galacto-nononate cytidylyltransferase: CMAS (102039209).
(6) CMP-N-acetylneuraminate => CMP-N-glycoloylneuraminate. Reaction R01115. No gene is listed for this step.

GDP-L-Fuc biosynthesis, GDP-Man => GDP-L-Fuc (module M01016, complete in this genome):
(1) GDP-mannose => GDP-4-dehydro-6-deoxy-D-mannose. GDP-mannose <=> GDP-4-dehydro-6-deoxy-D-mannose + H2O (R00888, EC 4.2.1.47). Catalysed by GDPmannose 4,6-dehydratase: GMDS (102041472).
(2) GDP-4-dehydro-6-deoxy-D-mannose => GDP-L-fucose. GDP-L-fucose + NADP+ <=> GDP-4-dehydro-6-deoxy-D-mannose + NADPH + H+ (R05692, EC 1.1.1.271). Catalysed by GDP-L-fucose synthase: GFUS (102039676).

Further reactions:
- UDP-glucose => UDP-glucuronate. UDP-glucose + H2O + 2 NAD+ <=> UDP-glucuronate + 2 NADH + 2 H+ (R00286, EC 1.1.1.22). Catalysed by UDPglucose 6-dehydrogenase: UGDH (102039049).
- dTDP-glucose => dTDP-4-oxo-6-deoxy-D-glucose. dTDP-glucose <=> dTDP-4-oxo-6-deoxy-D-glucose + H2O (R06513, EC 4.2.1.46). Catalysed by dTDP-glucose 4,6-dehydratase: TGDS (102034577).
- D-Mannose 6-phosphate => 3-Deoxy-D-glycero-D-galacto-non-2-ulopyranosonate 9-phosphate. Phosphoenolpyruvate + D-Mannose 6-phosphate + H2O <=> 3-Deoxy-D-glycero-D-galacto-non-2-ulopyranosonate 9-phosphate + Orthophosphate (R11439, EC 2.5.1.132). Catalysed by sialic acid synthase: NANS.
- 3-Deoxy-D-glycero-D-galacto-non-2-ulopyranosonate => CMP-3-deoxy-D-glycero-D-galacto-non-2-ulopyranosonate. CTP + 3-Deoxy-D-glycero-D-galacto-non-2-ulopyranosonate <=> Diphosphate + CMP-3-deoxy-D-glycero-D-galacto-non-2-ulopyranosonate (R11441, EC 2.7.7.92). Catalysed by N-acylneuraminate/3-deoxy-D-glycero-D-galacto-nononate cytidylyltransferase: CMAS.
- D-Mannose 1-phosphate <=> GDP-mannose. GTP + D-Mannose 1-phosphate <=> Diphosphate + GDP-mannose (R00885, EC 2.7.7.13). Catalysed by mannose-1-phosphate guanylyltransferase: GMPPA (102038142), GMPPB (102041221).
- N-Glycoloyl-neuraminate <=> CMP-N-glycoloylneuraminate. CTP + N-Glycoloyl-neuraminate <=> Diphosphate + CMP-N-glycoloylneuraminate (R04215, EC 2.7.7.43). Catalysed by N-acylneuraminate/3-deoxy-D-glycero-D-galacto-nononate cytidylyltransferase: CMAS.
- Ferricytochrome b5 => Ferrocytochrome b5. NADH + 2 Ferricytochrome b5 <=> NAD+ + 2 Ferrocytochrome b5 + H+ (R00100, EC 1.6.2.2). Catalysed by cytochrome-b5 reductase: 102036057, 102037540, 102037634, CYB5R5 (102044296).
- N-Acetylneuraminate => N-Acetyl-D-mannosamine. N-Acetylneuraminate <=> N-Acetyl-D-mannosamine + Pyruvate (R01811, EC 4.1.3.3). Catalysed by N-acetylneuraminate lyase: NPL (102037947).
- D-Glucose 1-phosphate <=> UDP-glucose. UTP + D-Glucose 1-phosphate <=> Diphosphate + UDP-glucose (R00289, EC 2.7.7.9). Catalysed by UTP--glucose-1-phosphate uridylyltransferase: UGP2 (102043975).
- N-Acetyl-alpha-D-glucosamine 1-phosphate => UDP-N-acetyl-alpha-D-glucosamine. UTP + N-Acetyl-alpha-D-glucosamine 1-phosphate <=> Diphosphate + UDP-N-acetyl-alpha-D-glucosamine (R00416, EC 2.7.7.23). Catalysed by UDP-N-acetylglucosamine/UDP-N-acetylgalactosamine diphosphorylase: UAP1L1 (102031724), UAP1 (102042748).

Modules complete in this genome:
- CMP-Neu5Ac/Neu5Gc biosynthesis, animals, UDP-GlcNAc => CMP-Neu5Ac => CMP-Neu5Gc (M00955)
- GDP-L-Fuc biosynthesis, GDP-Man => GDP-L-Fuc (M01016)
